A KEGG organism pathway
Organism: Halarchaeum sp. CBA1220 (Prokaryotes > Archaea > Methanobacteriota > Halarchaeum)
Projected from a reference pathway through KEGG orthologs, so not all of it need apply to this organism.

Genes:
EFA46_010470: NOP58 family protein [K14564]
EFA46_007780: RNA-protein complex protein Nop10 [K11130]
EFA46_001405: ribonuclease P protein component 1 [K03538; EC 3.1.26.5]
EFA46_010565: ribonuclease P [K03537; EC 3.1.26.5]
EFA46_010575: ribonuclease P [K03539; EC 3.1.26.5]
EFA46_004775: NOG1 family protein [K06943]
EFA46_003650: hypothetical protein [K07562]
EFA46_003805: translation initiation factor IF-6 [K03264]
EFA46_010555: ribosome assembly factor SBDS [K14574]
EFA46_008330: AAA family ATPase [K18532; EC 2.7.4.3]
EFA46_003405: serine protein kinase RIO [K07178; EC 2.7.11.1]
EFA46_005560: serine/threonine protein phosphatase [K07179; EC 2.7.11.1]

This pathway is Ribosome biogenesis in eukaryotes - Halarchaeum sp. CBA1220.
KEGG pathway halr03008
Class: Genetic Information Processing > Translation

Ribosomes are the cellular factories responsible for making proteins. In eukaryotes, ribosome biogenesis involves the production and correct assembly of four rRNAs and about 80 ribosomal proteins. It requires hundreds of factors not present in the mature particle. In the absence of these proteins, ribosome biogenesis is stalled and cell growth is terminated even under optimal growth conditions. The primary pre-rRNA transcript is assembled into the 90S pre-ribosome, which contains both 40S and 60S assembly factors. Within this complex, the pre-rRNA is cleaved. pre-60S ribosomes are subjected to several sequential processing steps in the nucleoplasm involving numerous assembly intermediates before it is exported to the cytoplasm and matured into the 60S ribosomal subunit. The pre-40S ribosome is matured to the small ribosomal subunit in the cytoplasm by cleavage.
